Fatty acid activation in Mycobacterium bacteremicum DSM 45578
Subsystem of EMBL GEMs Mycobacterium bacteremicum DSM 45578, a genome-scale metabolic model of Mycobacterium bacteremicum DSM 45578. It holds 6 reactions and 8 genes.
The model file names no subsystems; reactions are grouped by the subsystem or pathway that their identifiers have in BiGG, VMH, KEGG or MetaCyc, so a group may be only a fragment of its pathway.

reaction | equation | compartment | EC | gene rule | PMID
Fatty acid  CoA ligase  hexadecanoate | ATP + CoA + Hexadecanoate (n-C16:0) → AMP + Palmitoyl-CoA (n-C16:0CoA) + Diphosphate | cytosol | 6.2.1.3 | WP_083056038.1 or WP_083056163.1 or WP_083056768.1 or WP_083057498.1 or WP_083058201.1 or WP_083059022.1 or WP_083061760.1 | -
Fatty acid  CoA ligase  hexadecenoate | ATP + CoA + Hexadecenoate (n-C16:1) → AMP + Hexadecenoyl-CoA (n-C16:1CoA) + Diphosphate | cytosol | - | WP_083056163.1 or WP_083056768.1 or WP_083058201.1 | -
Fatty acid  CoA ligase  octadecanoate | ATP + CoA + Octadecanoate (n-C18:0) → AMP + Diphosphate + Stearoyl-CoA (n-C18:0CoA) | cytosol | 6.2.1.3 | WP_083056163.1 | -
Fatty acid  CoA ligase  octadecenoate | ATP + CoA + Octadecenoate (n-C18:1) → AMP + Octadecenoyl-CoA (n-C18:1CoA) + Diphosphate | cytosol | - | WP_083056163.1 or WP_083056768.1 or WP_083058201.1 or WP_083061989.1 | -
Fatty-acid--CoA ligase | ATP + CoA + Arachidic acid → AMP + Diphosphate + Arachidyl coenzyme A | cytosol | - | WP_083056163.1 | -
Fatty-acid--CoA ligase (octanoate) | ATP + CoA + Octanoate (n-C8:0) → AMP + Octanoyl-CoA (n-C8:0CoA) + Diphosphate | cytosol | 6.2.1.3 | WP_083056163.1 or WP_083061760.1 | -

Genes: WP_083056038.1, WP_083056163.1, WP_083056768.1, WP_083057498.1, WP_083058201.1, WP_083059022.1, WP_083061760.1, WP_083061989.1